Pathway: Aminoacyl-tRNA biosynthesis - Trametes versicolor
KEGG pathway tvs00970
Organism: Trametes versicolor (Eukaryotes > Fungi > Basidiomycetes > Agaricomycetes)
Derived from the reference map by orthology, which does not show that the pathway is active here.
Only part of this genome's gene assignments is listed here.
Class: Genetic Information Processing > Translation

## Reactions
L-Tyrosine => L-Tyrosyl-tRNA(Tyr). ATP + L-Tyrosine + tRNA(Tyr) <=> AMP + Diphosphate + L-Tyrosyl-tRNA(Tyr) (R02918, EC 6.1.1.1). Catalysed by tyrosyl-tRNA synthetase: TRAVEDRAFT_61159.
L-Arginine => L-Arginyl-tRNA(Arg). ATP + L-Arginine + tRNA(Arg) <=> AMP + Diphosphate + L-Arginyl-tRNA(Arg) (R03646, EC 6.1.1.19). Catalysed by arginyl-tRNA synthetase: TRAVEDRAFT_152999.
L-Asparaginyl-tRNA(Asn) => L-Aspartyl-tRNA(Asn). L-Asparaginyl-tRNA(Asn) + L-Glutamate + Orthophosphate + ADP <=> L-Aspartyl-tRNA(Asn) + L-Glutamine + ATP + H2O (R04212, EC 6.3.5.6). Catalysed by aspartyl-tRNA(Asn)/glutamyl-tRNA(Gln) amidotransferase subunit A: TRAVEDRAFT_148024; aspartyl-tRNA(Asn)/glutamyl-tRNA(Gln) amidotransferase subunit B: TRAVEDRAFT_117338.
L-Glutamine => Glutaminyl-tRNA. ATP + L-Glutamine + tRNA(Gln) <=> AMP + Diphosphate + Glutaminyl-tRNA (R03652, EC 6.1.1.18). Catalysed by glutaminyl-tRNA synthetase: TRAVEDRAFT_143272.
Glutaminyl-tRNA => L-Glutamyl-tRNA(Gln). Glutaminyl-tRNA + L-Glutamate + Orthophosphate + ADP <=> L-Glutamyl-tRNA(Gln) + L-Glutamine + ATP + H2O (R03905, EC 6.3.5.7). Catalysed by aspartyl-tRNA(Asn)/glutamyl-tRNA(Gln) amidotransferase subunit A: TRAVEDRAFT_148024; aspartyl-tRNA(Asn)/glutamyl-tRNA(Gln) amidotransferase subunit B: TRAVEDRAFT_117338.
Glycine => Glycyl-tRNA(Gly). ATP + Glycine + tRNA(Gly) <=> AMP + Diphosphate + Glycyl-tRNA(Gly) (R03654, EC 6.1.1.14). Catalysed by glycyl-tRNA synthetase: TRAVEDRAFT_30509.
L-Leucine => L-Leucyl-tRNA. ATP + L-Leucine + tRNA(Leu) <=> AMP + Diphosphate + L-Leucyl-tRNA (R03657, EC 6.1.1.4). Catalysed by leucyl-tRNA synthetase: TRAVEDRAFT_151266.
L-Methionine => L-Methionyl-tRNA. ATP + L-Methionine + tRNA(Met) <=> AMP + Diphosphate + L-Methionyl-tRNA (R03659, EC 6.1.1.10). Catalysed by methionyl-tRNA synthetase: TRAVEDRAFT_149996, TRAVEDRAFT_69764.
L-Phenylalanine => L-Phenylalanyl-tRNA(Phe). ATP + L-Phenylalanine + tRNA(Phe) <=> AMP + Diphosphate + L-Phenylalanyl-tRNA(Phe) (R03660, EC 6.1.1.20). Catalysed by phenylalanyl-tRNA synthetase beta chain: TRAVEDRAFT_116804.
L-Proline => L-Prolyl-tRNA(Pro). ATP + L-Proline + tRNA(Pro) <=> AMP + Diphosphate + L-Prolyl-tRNA(Pro) (R03661, EC 6.1.1.15). Catalysed by prolyl-tRNA synthetase: TRAVEDRAFT_30355.
L-Threonine => L-Threonyl-tRNA(Thr). ATP + L-Threonine + tRNA(Thr) <=> AMP + Diphosphate + L-Threonyl-tRNA(Thr) (R03663, EC 6.1.1.3). Catalysed by threonyl-tRNA synthetase: TRAVEDRAFT_174356.
L-Valine => L-Valyl-tRNA(Val). ATP + L-Valine + tRNA(Val) <=> AMP + Diphosphate + L-Valyl-tRNA(Val) (R03665, EC 6.1.1.9). Catalysed by valyl-tRNA synthetase: TRAVEDRAFT_40422.
L-Aspartate => L-Aspartyl-tRNA(Asp). tRNA(Asp) + L-Aspartate + ATP <=> L-Aspartyl-tRNA(Asp) + Diphosphate + AMP (R05577, EC 6.1.1.12). Catalysed by aspartyl-tRNA synthetase: TRAVEDRAFT_18421.
